Hexose metabolism in Lentilactobacillus parafarraginis F0439

Class: Carbohydrate metabolism. Proteins placed by automatic annotation (unreviewed entries).

Member: maltose epimerase (EC 5.1.3.21). Genes: HMPREF9103_01546 (G9ZP92)
  alpha-maltose = beta-maltose [RHEA:21228]
